A KEGG organism pathway
Organism: Trichothermofontia sichuanensis (Prokaryotes > Bacteria > Cyanobacteriota > Trichothermofontia)
The steps and any description are KEGG's general ones. This genome's genes are matched to them by orthology.

Reactions
  Propanoyl-CoA <=> Propionyladenylate. Propionyladenylate + CoA <=> AMP + Propanoyl-CoA (R00926, EC 6.2.1.1). Catalysed by acetyl-CoA synthetase: acs (OOK60_11165), acs (OOK60_14570).
  Propionyladenylate <=> Propanoate. ATP + Propanoate <=> Diphosphate + Propionyladenylate (R01354, EC 6.2.1.1). Catalysed by acetyl-CoA synthetase: acs.
  Enzyme N6-(dihydrolipoyl)lysine => Enzyme N6-(lipoyl)lysine. Enzyme N6-(dihydrolipoyl)lysine + NAD+ <=> Enzyme N6-(lipoyl)lysine + NADH + H+ (R07618, EC 1.8.1.4). Catalysed by dihydrolipoyl dehydrogenase: lpdA (OOK60_18630).
  Propanoate <=> Propanoyl phosphate. ATP + Propanoate <=> ADP + Propanoyl phosphate (R01353, EC 2.7.2.1). Catalysed by acetate kinase: OOK60_01210.
  Acetyl-CoA => Malonyl-CoA. ATP + Acetyl-CoA + HCO3- <=> ADP + Orthophosphate + Malonyl-CoA (R00742, EC 6.4.1.2). Catalysed by acetyl-CoA carboxylase, biotin carboxylase subunit: accC (OOK60_01590); acetyl-CoA carboxylase carboxyl transferase subunit alpha: OOK60_04755; acetyl-CoA carboxylase carboxyl transferase subunit beta: accD (OOK60_02210); acetyl-CoA carboxylase biotin carboxyl carrier protein: accB (OOK60_18850).
  Succinate <=> Succinyl-CoA. ATP + Succinate + CoA <=> ADP + Orthophosphate + Succinyl-CoA (R00405, EC 6.2.1.5). Catalysed by succinyl-CoA synthetase alpha subunit: OOK60_05120; succinyl-CoA synthetase beta subunit: OOK60_05115.

The pathway described above: Propanoate metabolism - Trichothermofontia sichuanensis
KEGG pathway tsz00640
Class: Metabolism > Carbohydrate metabolism
